# Protein biosynthesis > organelle machinery > translation termination > peptide chain release factor (PrfA)

Organism: Micromonas commoda
Source: MapMan bin assignment (PLAZA 5.0)

Genes assigned to this bin (2):
- MCO16G105
- MCO04G181

Identifier: 17.7.5.1
Parent bin: Protein biosynthesis > organelle machinery > translation termination
